Complex: Predicted complex DDX3Y-DUSP19-GTPBP1-TSLIG3A
Organism: Homo sapiens
Complex Portal accession: CPX-22425

Components:
- GTPBP1 (GTP-binding protein 1, UniProt O00178)
- DDX3Y (ATP-dependent RNA helicase DDX3Y, UniProt O15523)
- TSLIG3A (Protein TSLIG3A, UniProt Q8NCA5)
- DUSP19 (Dual specificity protein phosphatase 19, UniProt Q8WTR2)

hu.MAP: huMAP3_09988.1
Evidence: machine learning method evidence used in automatic assertion (ECO:0008004)